Organism: Oryzias latipes. Proteins placed by automatic annotation (unreviewed entries).

Member: 4-hydroxybenzoate polyprenyltransferase (EC 2.5.1.39). Genes: ubiad1 (H2L381)
  menadiol + (2E,6E,10E)-geranylgeranyl diphosphate = menaquinol-4 + diphosphate [RHEA:74083]
  all-trans-decaprenyl diphosphate + 4-hydroxybenzoate = 4-hydroxy-3-(all-trans-decaprenyl)benzoate + diphosphate [RHEA:44564]

Pathway: menaquinone biosynthesis (quinol/quinone metabolism) in Oryzias latipes.
